Organism: Sapajus apella. Proteins placed by automatic annotation (unreviewed entries).

Member: ribonucleoside-diphosphate reductase (EC 1.17.4.1). Genes: RRM1 (A0A6J3G9R1)
  a 2'-deoxyribonucleoside 5'-diphosphate + [thioredoxin]-disulfide + H2O = a ribonucleoside 5'-diphosphate + [thioredoxin]-dithiol [RHEA:23252]

Pathway: DNA replication (genetic information processing) in Sapajus apella.
